Hydrolases: acting on carbon-carbon bonds (EC 3.7) in the metabolic network rhea_YARLI of Yarrowia lipolytica (strain CLIB 122 / E 150) (Yeast) (Candida lipolytica)

- kynureninase: L-alanine + 3-hydroxyanthranilate + H(+) <=> 3-hydroxy-L-kynurenine + H2O [generic compartment 1]. Genes: BNA5. EC 3.7.1.3
- kynureninase: L-alanine + anthranilate + H(+) <=> L-kynurenine + H2O [generic compartment 1]. Genes: BNA5. EC 3.7.1.3
